Malonyl-CoA biosynthesis in Candidatus Ornithobacterium hominis

Class: Lipid metabolism. Proteins placed by automatic annotation (unreviewed entries).

Sub-pathway: malonyl-CoA from acetyl-CoA
Step 1 of 1: biotin carboxylase (EC 6.3.4.14). Genes: accC (SAMEA104719789_00714, A0A383TXE3)
  N(6)-biotinyl-L-lysyl-[protein] + hydrogencarbonate + ATP = N(6)-carboxybiotinyl-L-lysyl-[protein] + ADP + phosphate + H(+) [RHEA:13501]
Step 1 of 1: acetyl-CoA carboxytransferase (EC 2.1.3.15). Genes: accA (SAMEA104719789_00995, A0A383U053), accD (SAMEA104719789_01297, A0A383U0W8)
  N(6)-carboxybiotinyl-L-lysyl-[protein] + acetyl-CoA = N(6)-biotinyl-L-lysyl-[protein] + malonyl-CoA [RHEA:54728]
